2-deoxy-D-ribose 1-phosphate degradation in Mariniphaga sediminis

Class: Carbohydrate degradation. Proteins placed by automatic annotation (unreviewed entries).

Sub-pathway: D-glyceraldehyde 3-phosphate and acetaldehyde from 2-deoxy-alpha-D-ribose 1-phosphate
Step 2 of 2: deoxyribose-phosphate aldolase (EC 4.1.2.4). Genes: deoC (D1164_12440, A0A399D059), deoC (D1164_09830, A0A399D080)
  2-deoxy-D-ribose 5-phosphate = D-glyceraldehyde 3-phosphate + acetaldehyde [RHEA:12821]
